Organism: Populus alba x Populus glandulosa

Ligands in cell-cell communication lists:
Pag.A08G001129.2.v3.1: listed by PlantPhoneDB; from orthologs
Pag.A08G001129.3.v3.1: listed by PlantPhoneDB; from orthologs
Pag.B08G001074.4.v3.1: listed by PlantPhoneDB; from orthologs

Receptor: Pag.A10G000525.4.v3.1